# Bacterial invasion of epithelial cells - Perca fluviatilis (European perch)
KEGG pathway pflt05100
Organism: Perca fluviatilis (European perch) (Eukaryotes > Animals > Fishes > other Teleostei)
Projected from a reference pathway through KEGG orthologs, so not all of it need apply to this organism.
Only part of this genome's gene assignments is listed here.
Class: Human Diseases > Infectious disease: bacterial

Interactions and regulation (reference wiring, genes placed by orthology)
Key: -> activation, -| inhibition, => induced expression, =| repressed expression, --- binding, -+- dissociation, ..> indirect effect, -/- lost interaction, ... state change.
ctnnb1/120571577 [CTNNB1] is linked to ctnna2/ctnna1 (relation type not given)
cbl/120544511 [CBL] ubiquitinates met
met phosphorylates gab1
gab1 -> pik3r1 group (pik3r1, pik3r3b, pik3r2, 120560844 [PIK3R1_2_3], 120567646 [PIK3R1_2_3]); crkl/crk/120543747 [CRK]
pik3r1 group -> cdc42 group (cdc42, cdc42l, 120558584 [CDC42], 120570852 [CDC42])
cdc42 group -> waslb/wasla
waslb/wasla -> actr3b group (actr3b, arpc5b, arpc4, arpc4l, arpc3, arpc1a, arpc1b, arpc2, 120554404 [ACTR3], 120568998 [ARPC5], zgc:86896)
actr3b group -> actb2/120560850 [ACTB_G1]
src/120557654 [SRC] -> 120561713 [PTK2]
fn1a -> itga5 group (itga5, itgb1a, 120557988 [ITGA5], 120568299 [ITGB1])
itga5 group -> ilk/120574139 [ILK]
rhogd -> elmo1/elmo2/elmo3
rhoaa group (rhoaa, rhoab, 120557629 [RHOA], 120558915 [RHOA]) -> actb2/120560850 [ACTB_G1]

Genes
dnm1a (120545470): dynamin 1/3 [K01528; EC 3.6.5.5]
120561119: dynamin 1/3 [K01528; EC 3.6.5.5]
dnm3a (120565016): dynamin 1/3 [K01528; EC 3.6.5.5]
dnm3b (120567995): dynamin 1/3 [K01528; EC 3.6.5.5]
ctnnb1 (120562297): catenin beta 1 [K02105]
120571577: catenin beta 1 [K02105]
pik3r1 (120545254): phosphoinositide-3-kinase regulatory subunit alpha/beta/delta [K02649]
120560844: phosphoinositide-3-kinase regulatory subunit alpha/beta/delta [K02649]
pik3r3b (120565166): phosphoinositide-3-kinase regulatory subunit alpha/beta/delta [K02649]
120567646: phosphoinositide-3-kinase regulatory subunit alpha/beta/delta [K02649]
pik3r2 (120568184): phosphoinositide-3-kinase regulatory subunit alpha/beta/delta [K02649]
cdc42 (120557168): cell division control protein 42 [K04393]
120558584: cell division control protein 42 [K04393]
cdc42l (120563055): cell division control protein 42 [K04393]
120570852: cell division control protein 42 [K04393]
120543747: C-crk adapter molecule crk [K04438]
crkl (120545742): C-crk adapter molecule crk [K04438]
crk (120574169): C-crk adapter molecule crk [K04438]
120557629: Ras homolog gene family, member A [K04513]
rhoaa (120558733): Ras homolog gene family, member A [K04513]
120558915: Ras homolog gene family, member A [K04513]
rhoab (120559232): Ras homolog gene family, member A [K04513]
cltb (120566400): clathrin light chain B [K04645]
cltca (120544197): clathrin heavy chain [K04646]
120546774: clathrin heavy chain [K04646]
cltcl1 (120560647): clathrin heavy chain [K04646]
120544511: E3 ubiquitin-protein ligase CBL [K04707; EC 2.3.2.27]
cbl (120572329): E3 ubiquitin-protein ligase CBL [K04707; EC 2.3.2.27]
met (120564134): proto-oncogene tyrosine-protein kinase Met [K05099; EC 2.7.10.1]
ctnna2 (120559975): catenin alpha [K05691]
ctnna1 (120566433): catenin alpha [K05691]
120560850: actin beta/gamma 1 [K05692]
actb2 (120574347): actin beta/gamma 1 [K05692]
120557654: tyrosine-protein kinase Src [K05704; EC 2.7.10.2]
src (120558359): tyrosine-protein kinase Src [K05704; EC 2.7.10.2]
fn1a (120569753): fibronectin 1 [K05717]
itgb1a (120552311): integrin beta 1 [K05719]
120568299: integrin beta 1 [K05719]
120561713: focal adhesion kinase 1 [K05725; EC 2.7.10.2]
arpc5b (120565912): actin related protein 2/3 complex, subunit 5 [K05754]
120568998: actin related protein 2/3 complex, subunit 5 [K05754]
arpc4 (120557551): actin related protein 2/3 complex, subunit 4 [K05755]
arpc4l (120557871): actin related protein 2/3 complex, subunit 4 [K05755]
arpc3 (120545626): actin related protein 2/3 complex, subunit 3 [K05756]
arpc1a (120557167): actin related protein 2/3 complex, subunit 1A/1B [K05757]
arpc1b (120557183): actin related protein 2/3 complex, subunit 1A/1B [K05757]
zgc:86896 (120575011): actin related protein 2/3 complex, subunit 1A/1B [K05757]
arpc2 (120554142): actin related protein 2/3 complex, subunit 2 [K05758]
120574139: integrin-linked kinase [K06272; EC 2.7.11.1]
ilk (120575562): integrin-linked kinase [K06272; EC 2.7.11.1]
cav1 (120564473): caveolin 1 [K06278]
shc1 (120563069): SHC-transforming protein 1 [K06279]
120557988: integrin alpha 5 [K06484]
itga5 (120558514): integrin alpha 5 [K06484]
rhogd (120567104): Ras homolog gene family, member G [K07863]
gab1 (120556822): GRB2-associated-binding protein 1 [K09593]
elmo1 (120571125): engulfment and cell motility protein 1 [K12366]
cav2 (120564663): caveolin 2 [K12958]
cav3 (120558065): caveolin 3 [K12959]
shc2 (120565342): SHC-transforming protein 2 [K17447]
shc3 (120544957): SHC-transforming protein 3 [K17448]
actr3b (120552643): actin-related protein 3 [K18584]
120554404: actin-related protein 3 [K18584]
elmo2 (120557938): engulfment and cell motility protein 2 [K18985]
elmo3 (120563888): engulfment and cell motility protein 3 [K19241]
waslb (120553354): neural Wiskott-Aldrich syndrome protein [K23612]
wasla (120564622): neural Wiskott-Aldrich syndrome protein [K23612]
